Hydrolases: acting on ether bonds (EC 3.3) in the metabolic network rhea_XENTR of Xenopus tropicalis (Western clawed frog) (Silurana tropicalis)

- soluble epoxide hydrolase: 14,15-epoxy-(5Z,8Z,11Z)-eicosatrienoate + H2O <=> 14,15-dihydroxy-(5Z,8Z,11Z)-eicosatrienoate [generic compartment 1]. Genes: ephx3. EC 3.3.2.10
- soluble epoxide hydrolase: (11S,12R)-epoxy-(5Z,8Z,14Z)-eicosatrienoate + H2O <=> 11,12-dihydroxy-(5Z,8Z,14Z)-eicosatrienoate [generic compartment 1]. Genes: ephx3. EC 3.3.2.10
- soluble epoxide hydrolase: 8,9-epoxy-(5Z,11Z,14Z)-eicosatrienoate + H2O <=> 8,9-dihydroxy-(5Z,11Z,14Z)-eicosatrienoate [generic compartment 1]. Genes: ephx3. EC 3.3.2.10
- soluble epoxide hydrolase: an ethanediol <=> an epoxide + H2O [generic compartment 1]. Genes: ephx3. EC 3.3.2.10
- soluble epoxide hydrolase: 9,10-epoxy-(12Z)-octadecenoate + H2O <=> 9,10-dihydroxy-(12Z)-octadecenoate [generic compartment 1]. Genes: ephx3. EC 3.3.2.10
- soluble epoxide hydrolase: 9,10-dihydroxyoctadecanoate <=> (9S,10R)-epoxy-octadecanoate + H2O [generic compartment 1]. Genes: ephx3. EC 3.3.2.10
